A KEGG organism pathway
Organism: Stieleria maiorica (Prokaryotes > Bacteria > Planctomycetota > Stieleria)
Derived from the reference map by orthology, which does not show that the pathway is active here.

Reactions:
UDP-glucose => UDP-glucuronate. UDP-glucose + H2O + 2 NAD+ <=> UDP-glucuronate + 2 NADH + 2 H+ (R00286, EC 1.1.1.22). Catalysed by UDPglucose 6-dehydrogenase: tuaD (Mal15_27880).
L-Gulonate <=> L-Gulono-1,4-lactone. L-Gulono-1,4-lactone + H2O <=> L-Gulonate (R02933, EC 3.1.1.17). Catalysed by gluconolactonase: gnl_2 (Mal15_19750), gnl_3 (Mal15_35980), gnl_1 (Mal15_08850).
L-Xylulose 5-phosphate => L-Ribulose 5-phosphate. L-Ribulose 5-phosphate <=> L-Xylulose 5-phosphate (R03244, EC 5.1.3.22). Catalysed by L-ribulose-5-phosphate 3-epimerase: Mal15_05670.
myo-Inositol => D-Glucuronate. myo-Inositol + Oxygen <=> D-Glucuronate + H2O (R01184, EC 1.13.99.1). Catalysed by inositol oxygenase: Mal15_24300.
L-Galactose => L-Galactono-1,4-lactone. L-Galactose + NAD+ <=> L-Galactono-1,4-lactone + NADH + H+ (R07675, EC 1.1.1.122). Catalysed by D-threo-aldose 1-dehydrogenase: pld1 (Mal15_21330).
D-Glucuronolactone <=> D-Glucarate. D-Glucuronolactone + NAD+ + 2 H2O <=> D-Glucarate + NADH + H+ (R02957, EC 1.2.1.3). Catalysed by aldehyde dehydrogenase (NAD+): amnC_1 (Mal15_15970), puuC (Mal15_11260).
2,5-Dioxopentanoate <=> 2-Oxoglutarate. 2,5-Dioxopentanoate + NADP+ + H2O <=> 2-Oxoglutarate + NADPH + H+ (R00264, EC 1.2.1.26, 1.2.1.3). Catalysed by aldehyde dehydrogenase (NAD+): amnC_1, puuC; 2,5-dioxopentanoate dehydrogenase: aldH (Mal15_11230).
5-Dehydro-4-deoxy-D-glucarate <=> 2-Hydroxy-3-oxopropanoate + Pyruvate. 5-Dehydro-4-deoxy-D-glucarate <=> Pyruvate + 2-Hydroxy-3-oxopropanoate (R02754, EC 4.1.2.20). Catalysed by 2-dehydro-3-deoxyglucarate aldolase: garL_2 (Mal15_62250).
2-Hydroxy-3-oxopropanoate + Pyruvate <=> 2-Dehydro-3-deoxy-D-glucarate (R03277, EC 4.1.2.20). Catalysed by 2-dehydro-3-deoxyglucarate aldolase: garL_2.
D-Arabinonate <=> 2-Dehydro-3-deoxy-D-xylonate. D-Arabinonate <=> 2-Dehydro-3-deoxy-D-xylonate + H2O (R03032, EC 4.2.1.5). Catalysed by D-arabinonate dehydratase: rhmD (Mal15_09140).
2-Dehydro-3-deoxy-D-xylonate <=> 2,5-Dioxopentanoate. 2-Dehydro-3-deoxy-D-xylonate <=> 2,5-Dioxopentanoate + H2O (R09186, EC 4.2.1.141). Catalysed by 2-dehydro-3-deoxy-D-arabinonate dehydratase: Mal15_11220.

The pathway described above: Ascorbate and aldarate metabolism - Stieleria maiorica
KEGG pathway smam00053
Class: Metabolism > Carbohydrate metabolism

Modules complete in this genome:
UDP-GlcA/GalA biosynthesis, UDP-Glc => UDP-GlcA => UDP-GalA (M00999)
